Protein lipoylation via exogenous pathway in Barnesiella intestinihominis YIT 11860

Class: Protein modification. Proteins placed by automatic annotation (unreviewed entries).

Sub-pathway: protein N(6)-(lipoyl)lysine from lipoate
Step 1 of 2: lipoate--protein ligase (EC 6.3.1.20). Genes: HMPREF9448_01464 (K0X906)
  L-lysyl-[lipoyl-carrier protein] + (R)-lipoate + ATP = N(6)-[(R)-lipoyl]-L-lysyl-[lipoyl-carrier protein] + AMP + diphosphate + H(+) [RHEA:49288]
